# Styrene degradation - Dyadobacter fanqingshengii
KEGG pathway dfq00643
Organism: Dyadobacter fanqingshengii (Prokaryotes > Bacteria > Bacteroidota > Dyadobacter)
Projected from a reference pathway through KEGG orthologs, so not all of it need apply to this organism.
Class: Metabolism > Xenobiotics biodegradation and metabolism

[Reactions]
* Acrylamide => Acrylic acid. Acrylic acid + Ammonia <=> Acrylamide + H2O (R05551, EC 3.5.1.4). Catalysed by amidase: NFI81_25685.
* 3-Vinylcatechol => 2-Hydroxy-6-oxoocta-2,4,7-trienoate. 3-Vinylcatechol + Oxygen <=> 2-Hydroxy-6-oxoocta-2,4,7-trienoate (R05404, EC 1.13.11.2). Catalysed by catechol 2,3-dioxygenase: NFI81_01935.
* 2-Phenylacetamide => Phenylacetic acid. 2-Phenylacetamide + H2O <=> Phenylacetic acid + Ammonia (R02540, EC 3.5.1.4). Catalysed by amidase: NFI81_25685.
